Organism: Anoxybacillus suryakundensis. Proteins placed by automatic annotation (unreviewed entries).

Sub-pathway: (4-hydroxyphenyl)pyruvate from prephenate (NAD(+) route)
Step 1 of 1: prephenate dehydrogenase (EC 1.3.1.12). Genes: Ga0061060_10480 (A0A0K6GLN6)
  prephenate + NAD(+) = 3-(4-hydroxyphenyl)pyruvate + CO2 + NADH [RHEA:13869]

Pathway: L-tyrosine biosynthesis (amino-acid biosynthesis) in Anoxybacillus suryakundensis.
